FAD biosynthesis in Sphingobacterium paludis

Class: Cofactor biosynthesis. Proteins placed by automatic annotation (unreviewed entries).

Sub-pathway: FAD from FMN
Step 1 of 1: FAD synthase (EC 2.7.7.2); riboflavin kinase (EC 2.7.1.26). Genes: B0I21_105162 (A0A4R7CXL7)
  FMN + ATP + H(+) = FAD + diphosphate [RHEA:17237]
  riboflavin + ATP = FMN + ADP + H(+) [RHEA:14357]
